A KEGG organism pathway
Organism: Dermacentor albipictus (winter tick) (Eukaryotes > Animals > other Arthropods > Chelicerates)
Derived from the reference map by orthology, which does not show that the pathway is active here.

Interactions and regulation (reference wiring, genes placed by orthology):
Key: -> activation, -| inhibition, => induced expression, =| repressed expression, --- binding, -+- dissociation, ..> indirect effect, -/- lost interaction, ... state change.
Col4a1 group (Col4a1, 139059024 [COL2A], 135906042 [COL4A], 135917279 [COL4A], 139060885 [COL9A]) -> mys/135921299 [ITGB1]
LanB1/LanA/139060989 [LAMA1_2] -> mys/135921299 [ITGB1]
Col4a1 group -> mys/135921299 [ITGB1]
LanB1/LanA/139060989 [LAMA1_2] -> mys/135921299 [ITGB1]
135895995 [FREM1_2] -> mys/135921299 [ITGB1]
139055420 [CHAD] -> mys/135921299 [ITGB1]
LanB1/LanA/139060989 [LAMA1_2] -> mys/135921299 [ITGB1]
Tsp -> mys/135921299 [ITGB1]
Col4a1 group -> mys/135921299 [ITGB1]
Col4a1 group -> the complex of 135909968 [ITGA9] + mys/135921299 [ITGB1]
LanB1/LanA/139060989 [LAMA1_2] -> the complex of 135909968 [ITGA9] + mys/135921299 [ITGB1]
LanB1/LanA/139060989 [LAMA1_2] -> 139059348 [SV2]
Col4a1 group -> mys/135921299 [ITGB1]
Col4a1 group -> mys/135921299 [ITGB1]
LanB1/LanA/139060989 [LAMA1_2] -> mys/135921299 [ITGB1]
LanB1/LanA/139060989 [LAMA1_2] -> Dg
135902239 [AGRN] -> Dg
LanB1/LanA/139060989 [LAMA1_2] -> the complex of 135907018 [ITGA7] + mys/135921299 [ITGB1]

Genes:
139059024: collagen alpha-1(II) chain-like [K19719]
Col4a1 (135906041): (RefSeq) collagen alpha-2(IV) chain [K06237]
135906042: collagen alpha-5(IV) chain-like [K06237]
135917279: collagen alpha-2(IV) chain-like [K06237]
139060885: collagen alpha-1(IX) chain-like isoform X1 [K08131]
139060989: laminin subunit alpha-1-like isoform X1 [K05637]
LanA (135896438): (RefSeq) laminin subunit alpha isoform X1 [K06240]
LanB1 (135921026): (RefSeq) laminin subunit beta-1 isoform X1 [K05636]
139055420: chondroadherin-like [K06248]
Tsp (135907656): (RefSeq) cartilage oligomeric matrix protein [K04659]
135895995: FRAS1-related extracellular matrix protein 2-like isoform X1 [K23380]
135902239: agrin-like isoform X1 [K06254]
135907018: integrin alpha-PS1-like [K06583]
135909968: integrin alpha-9-like [K06585]
mys (135900416): (RefSeq) integrin beta-PS isoform X1 [K05719]
135921299: integrin beta-PS-like [K05719]
139059348: synaptic vesicle glycoprotein 2C-like [K06258]
Dg (135899226): (RefSeq) dystroglycan 1 [K06265]

Name of this pathway: ECM-receptor interaction - Dermacentor albipictus (winter tick)
KEGG pathway dalb04512
Class: Environmental Information Processing > Signaling molecules and interaction
